Organism: Xanthomonas oryzae pv. oryzae PXO99A, genome GCF_000019585.2 (Gammaproteobacteria); 11 of 21 orthologous groups of one pathway present.

- TufA, Translation elongation factor EF-Tu, a GTPase (COG0050): PXO_RS05730 (WP_011260030.1, 396 aa)
- Pth, Peptidyl-tRNA hydrolase (COG0193; EC 3.1.1.29): PXO_RS05705 (WP_011260042.1, 194 aa)
  an N-acyl-L-alpha-aminoacyl-tRNA + H2O = an N-acyl-L-amino acid + a tRNA + H(+)
- PrfA, Protein chain release factor RF1 (COG0216): PXO_RS05665 (WP_011260049.1, 361 aa)
- Efp, Translation elongation factor P (EF-P)/translation initiation factor 5A (eIF-5A) (COG0231): PXO_RS08125 (WP_011259476.1, 188 aa), PXO_RS09190 (WP_002802373.1, 188 aa)
- Tsf, Translation elongation factor EF-Ts (COG0264): PXO_RS13885 (WP_011258700.1, 292 aa)
- InfC, Translation initiation factor IF-3 (COG0290): PXO_RS15955 (WP_080098376.1, 180 aa)
- InfA, Translation initiation factor IF-1 (COG0361): PXO_RS11800 (WP_002813418.1, 72 aa)
- FusA, Translation elongation factor EF-G, a GTPase (COG0480): PXO_RS05790 (WP_011260031.1, 705 aa)
- InfB, Translation initiation factor IF-2, a GTPase (COG0532): PXO_RS16380 (WP_012445526.1, 904 aa)
- PrfB, Protein chain release factor PrfB (COG1186): PXO_RS08260 (WP_014503214.1, 374 aa), PXO_RS23010 (WP_011257289.1, 143 aa)
- PrfC, Peptide chain release factor RF-3 (COG4108): PXO_RS14655 (WP_011258565.1, 534 aa)
Not found in this genome: SUI1 (COG0023), SUI2 (COG1093), GCD2 (COG1184), eRF1 (COG1503), GCD7 (COG1601), TIF6 (COG1976), EFB1 (COG2092), SelB (COG3276), TEF1 (COG5256), GCD11 (COG5257)

Pathway or system: Translation factors.
